Organism: Sus scrofa
Source: Rat Genome Database Pathway Ontology annotations
Evidence codes: ISO sequence orthology

Genes annotated directly (1):
- NOD2 (nucleotide binding oligomerization domain containing 2): ISO PMID:16973131

Pathway: NOD-like receptor signaling pathway
NOD-like receptors are cytosolic proteins that recognize components of bacterial peptidoglycans. The signaling cascades they set in motion lead to the expression of inflammatory mediators.
Identifier: PW:0000817
Parent terms: is a pattern recognition receptor mediated signaling pathway
